# Fatty acid biosynthesis - Streptomyces camelliae
KEGG pathway scaj00061
Organism: Streptomyces camelliae (Prokaryotes > Bacteria > Actinomycetota > Streptomyces)
The steps and any description are KEGG's general ones. This genome's genes are matched to them by orthology.
Class: Metabolism > Lipid metabolism

Fatty acid biosynthesis, initiation (module M00082, partly present):
1. Acetyl-CoA <=> Malonyl-CoA. ATP + Acetyl-CoA + HCO3- <=> ADP + Orthophosphate + Malonyl-CoA (R00742, EC 6.4.1.2). Catalysed by acetyl-CoA/propionyl-CoA/long-chain acyl-CoA carboxylase, biotin carboxylase, biotin carboxyl carrier protein: O1G22_15885, O1G22_27460.
2. Malonyl-CoA => Malonyl-[acyl-carrier protein]. Malonyl-CoA + Acyl-carrier protein <=> CoA + Malonyl-[acyl-carrier protein] (R01626, EC 2.3.1.39). Catalysed by [acyl-carrier-protein] S-malonyltransferase: O1G22_29070.
3. From the substrate of step 1: Acetyl-CoA => Acetyl-[acyl-carrier protein]. Reaction R01624. No gene is listed for this step.
4. Acetyl-[acyl-carrier protein] + Malonyl-[acyl-carrier protein] => Acetoacetyl-[acp]. Acetyl-[acyl-carrier protein] + Malonyl-[acyl-carrier protein] <=> Acetoacetyl-[acp] + CO2 + Acyl-carrier protein (R04355, EC 2.3.1.179). Catalysed by 3-oxoacyl-[acyl-carrier-protein] synthase II: O1G22_27405, fabF (O1G22_29055), O1G22_41455, O1G22_43675.
  Alternative to steps 3-4: Acetyl-CoA + Malonyl-[acyl-carrier protein] => Acetoacetyl-[acp]. Acetyl-CoA + Malonyl-[acyl-carrier protein] <=> Acetoacetyl-[acp] + CoA + CO2 (R10707, EC 2.3.1.180). Catalysed by 3-oxoacyl-[acyl-carrier-protein] synthase III: O1G22_07835, O1G22_27395, O1G22_29065, O1G22_44055, O1G22_44075.

Further reactions:
  Acetoacetyl-[acp] <=> (3R)-3-Hydroxybutanoyl-[acyl-carrier protein]. (3R)-3-Hydroxybutanoyl-[acyl-carrier protein] + NADP+ <=> Acetoacetyl-[acp] + NADPH + H+ (R04533, EC 1.1.1.100). Catalysed by 3-oxoacyl-[acyl-carrier protein] reductase: O1G22_03805, O1G22_04420, O1G22_10310, O1G22_11680, fabG (O1G22_18800), O1G22_18805, O1G22_27425, O1G22_32410, fabG (O1G22_32525), fabG (O1G22_35105), O1G22_44250, O1G22_44310.
  (3R)-3-Hydroxybutanoyl-[acyl-carrier protein] <=> But-2-enoyl-[acyl-carrier protein]. (3R)-3-Hydroxybutanoyl-[acyl-carrier protein] <=> But-2-enoyl-[acyl-carrier protein] + H2O (R04428, EC 4.2.1.59). Catalysed by 3-hydroxyacyl-[acyl-carrier-protein] dehydratase: O1G22_27430, O1G22_27435.
  Butyryl-[acp] + Malonyl-[acyl-carrier protein] => 3-Oxohexanoyl-[acp]. Butyryl-[acp] + Malonyl-[acyl-carrier protein] <=> 3-Oxohexanoyl-[acp] + CO2 + Acyl-carrier protein (R04952, EC 2.3.1.179). Catalysed by 3-oxoacyl-[acyl-carrier-protein] synthase II: O1G22_27405, fabF, O1G22_41455, O1G22_43675.
  3-Oxohexanoyl-[acp] <=> (3R)-3-Hydroxyhexanoyl-[acyl-carrier protein]. (3R)-3-Hydroxyhexanoyl-[acyl-carrier protein] + NADP+ <=> 3-Oxohexanoyl-[acp] + NADPH + H+ (R04953, EC 1.1.1.100). Catalysed by 3-oxoacyl-[acyl-carrier protein] reductase: O1G22_03805, O1G22_04420, O1G22_10310, O1G22_11680, fabG, O1G22_18805, O1G22_27425, O1G22_32410, O1G22_44250, O1G22_44310.
  (3R)-3-Hydroxyhexanoyl-[acyl-carrier protein] <=> trans-Hex-2-enoyl-[acp]. (3R)-3-Hydroxyhexanoyl-[acyl-carrier protein] <=> trans-Hex-2-enoyl-[acp] + H2O (R04954, EC 4.2.1.59). Catalysed by 3-hydroxyacyl-[acyl-carrier-protein] dehydratase: O1G22_27430, O1G22_27435.
  Hexanoyl-[acp] + Malonyl-[acyl-carrier protein] => 3-Oxooctanoyl-[acp]. Hexanoyl-[acp] + Malonyl-[acyl-carrier protein] <=> 3-Oxooctanoyl-[acp] + CO2 + Acyl-carrier protein (R04957, EC 2.3.1.179). Catalysed by 3-oxoacyl-[acyl-carrier-protein] synthase II: O1G22_27405, fabF, O1G22_41455, O1G22_43675.
  3-Oxooctanoyl-[acp] <=> (3R)-3-Hydroxyoctanoyl-[acyl-carrier protein]. (3R)-3-Hydroxyoctanoyl-[acyl-carrier protein] + NADP+ <=> 3-Oxooctanoyl-[acp] + NADPH + H+ (R04536, EC 1.1.1.100). Catalysed by 3-oxoacyl-[acyl-carrier protein] reductase: O1G22_03805, O1G22_04420, O1G22_10310, O1G22_11680, fabG, O1G22_18805, O1G22_27425, O1G22_32410, O1G22_44250, O1G22_44310.
  (3R)-3-Hydroxyoctanoyl-[acyl-carrier protein] <=> trans-Oct-2-enoyl-[acp]. (3R)-3-Hydroxyoctanoyl-[acyl-carrier protein] <=> trans-Oct-2-enoyl-[acp] + H2O (R04537, EC 4.2.1.59). Catalysed by 3-hydroxyacyl-[acyl-carrier-protein] dehydratase: O1G22_27430, O1G22_27435.
  Octanoyl-[acp] + Malonyl-[acyl-carrier protein] => 3-Oxodecanoyl-[acp]. Octanoyl-[acp] + Malonyl-[acyl-carrier protein] <=> 3-Oxodecanoyl-[acp] + CO2 + Acyl-carrier protein (R04960, EC 2.3.1.179). Catalysed by 3-oxoacyl-[acyl-carrier-protein] synthase II: O1G22_27405, fabF, O1G22_41455, O1G22_43675.
  3-Oxodecanoyl-[acp] <=> (3R)-3-Hydroxydecanoyl-[acyl-carrier protein]. (3R)-3-Hydroxydecanoyl-[acyl-carrier protein] + NADP+ <=> 3-Oxodecanoyl-[acp] + NADPH (R04534, EC 1.1.1.100). Catalysed by 3-oxoacyl-[acyl-carrier protein] reductase: O1G22_03805, O1G22_04420, O1G22_10310, O1G22_11680, fabG, O1G22_18805, O1G22_27425, O1G22_32410, O1G22_44250, O1G22_44310.
  (3R)-3-Hydroxydecanoyl-[acyl-carrier protein] <=> trans-Dec-2-enoyl-[acp]. (3R)-3-Hydroxydecanoyl-[acyl-carrier protein] <=> trans-Dec-2-enoyl-[acp] + H2O (R04535, EC 4.2.1.59). Catalysed by 3-hydroxyacyl-[acyl-carrier-protein] dehydratase: O1G22_27430, O1G22_27435.
  Decanoyl-[acp] + Malonyl-[acyl-carrier protein] => 3-Oxododecanoyl-[acp]. Decanoyl-[acp] + Malonyl-[acyl-carrier protein] <=> 3-Oxododecanoyl-[acp] + CO2 + Acyl-carrier protein (R04963, EC 2.3.1.179). Catalysed by 3-oxoacyl-[acyl-carrier-protein] synthase II: O1G22_27405, fabF, O1G22_41455, O1G22_43675.
  3-Oxododecanoyl-[acp] <=> (3R)-3-Hydroxydodecanoyl-[acyl-carrier protein]. (3R)-3-Hydroxydodecanoyl-[acyl-carrier protein] + NADP+ <=> 3-Oxododecanoyl-[acp] + NADPH + H+ (R04964, EC 1.1.1.100). Catalysed by 3-oxoacyl-[acyl-carrier protein] reductase: O1G22_03805, O1G22_04420, O1G22_10310, O1G22_11680, fabG, O1G22_18805, O1G22_27425, O1G22_32410, O1G22_44250, O1G22_44310.
  (3R)-3-Hydroxydodecanoyl-[acyl-carrier protein] <=> trans-Dodec-2-enoyl-[acp]. (3R)-3-Hydroxydodecanoyl-[acyl-carrier protein] <=> trans-Dodec-2-enoyl-[acp] + H2O (R04965, EC 4.2.1.59). Catalysed by 3-hydroxyacyl-[acyl-carrier-protein] dehydratase: O1G22_27430, O1G22_27435.
  Dodecanoyl-[acyl-carrier protein] + Malonyl-[acyl-carrier protein] => 3-Oxotetradecanoyl-[acp]. Dodecanoyl-[acyl-carrier protein] + Malonyl-[acyl-carrier protein] <=> 3-Oxotetradecanoyl-[acp] + CO2 + Acyl-carrier protein (R04726, EC 2.3.1.179). Catalysed by 3-oxoacyl-[acyl-carrier-protein] synthase II: O1G22_27405, fabF, O1G22_41455, O1G22_43675.
  3-Oxotetradecanoyl-[acp] <=> (3R)-3-Hydroxytetradecanoyl-[acyl-carrier protein]. (3R)-3-Hydroxytetradecanoyl-[acyl-carrier protein] + NADP+ <=> 3-Oxotetradecanoyl-[acp] + NADPH + H+ (R04566, EC 1.1.1.100). Catalysed by 3-oxoacyl-[acyl-carrier protein] reductase: O1G22_03805, O1G22_04420, O1G22_10310, O1G22_11680, fabG, O1G22_18805, O1G22_27425, O1G22_32410, O1G22_44250, O1G22_44310.
  (3R)-3-Hydroxytetradecanoyl-[acyl-carrier protein] <=> trans-Tetradec-2-enoyl-[acp]. (3R)-3-Hydroxytetradecanoyl-[acyl-carrier protein] <=> trans-Tetradec-2-enoyl-[acp] + H2O (R04568, EC 4.2.1.59). Catalysed by 3-hydroxyacyl-[acyl-carrier-protein] dehydratase: O1G22_27430, O1G22_27435.
  Tetradecanoyl-[acp] + Malonyl-[acyl-carrier protein] => 3-Oxohexadecanoyl-[acp]. Tetradecanoyl-[acp] + Malonyl-[acyl-carrier protein] <=> 3-Oxohexadecanoyl-[acp] + CO2 + Acyl-carrier protein (R04968, EC 2.3.1.179). Catalysed by 3-oxoacyl-[acyl-carrier-protein] synthase II: O1G22_27405, fabF, O1G22_41455, O1G22_43675.
  3-Oxohexadecanoyl-[acp] <=> (3R)-3-Hydroxypalmitoyl-[acyl-carrier protein]. (3R)-3-Hydroxypalmitoyl-[acyl-carrier protein] + NADP+ <=> 3-Oxohexadecanoyl-[acp] + NADPH + H+ (R04543, EC 1.1.1.100). Catalysed by 3-oxoacyl-[acyl-carrier protein] reductase: O1G22_03805, O1G22_04420, O1G22_10310, O1G22_11680, fabG, O1G22_18805, O1G22_27425, O1G22_32410, O1G22_44250, O1G22_44310.
  (3R)-3-Hydroxypalmitoyl-[acyl-carrier protein] <=> trans-Hexadec-2-enoyl-[acp]. (3R)-3-Hydroxypalmitoyl-[acyl-carrier protein] <=> trans-Hexadec-2-enoyl-[acp] + H2O (R04544, EC 4.2.1.59). Catalysed by 3-hydroxyacyl-[acyl-carrier-protein] dehydratase: O1G22_27430, O1G22_27435.
  Hexadecanoic acid => Palmitoyl-CoA. ATP + Hexadecanoic acid + CoA <=> AMP + Palmitoyl-CoA + Diphosphate (R01280, EC 6.2.1.3). Catalysed by long-chain-fatty-acid---CoA ligase: O1G22_06730, O1G22_07900, O1G22_17775, O1G22_28235, O1G22_30555, O1G22_33210, O1G22_37515, O1G22_38095, O1G22_38925.
  Acyl-[acyl-carrier protein] + Malonyl-[acyl-carrier protein] => 3-Oxoacyl-[acyl-carrier protein]. Acyl-[acyl-carrier protein] + Malonyl-[acyl-carrier protein] <=> 3-Oxoacyl-[acyl-carrier protein] + CO2 + Acyl-carrier protein (R02768, EC 2.3.1.179). Catalysed by 3-oxoacyl-[acyl-carrier-protein] synthase II: O1G22_27405, fabF, O1G22_41455, O1G22_43675.
  3-Oxoacyl-[acyl-carrier protein] <=> (3R)-3-Hydroxyacyl-[acyl-carrier protein]. (3R)-3-Hydroxyacyl-[acyl-carrier protein] + NADP+ <=> 3-Oxoacyl-[acyl-carrier protein] + NADPH + H+ (R02767, EC 1.1.1.100). Catalysed by 3-oxoacyl-[acyl-carrier protein] reductase: O1G22_03805, O1G22_04420, O1G22_10310, O1G22_11680, fabG, O1G22_18805, O1G22_27425, O1G22_32410, O1G22_44250, O1G22_44310.
  (3R)-3-Hydroxyacyl-[acyl-carrier protein] <=> trans-2,3-Dehydroacyl-[acyl-carrier protein]. (3R)-3-Hydroxyacyl-[acyl-carrier protein] <=> trans-2,3-Dehydroacyl-[acyl-carrier protein] + H2O (R10208, EC 4.2.1.59). Catalysed by 3-hydroxyacyl-[acyl-carrier-protein] dehydratase: O1G22_27430, O1G22_27435.
  Hexadecanoyl-[acp] + Malonyl-[acyl-carrier protein] => 3-Oxostearoyl-[acp]. Hexadecanoyl-[acp] + Malonyl-[acyl-carrier protein] <=> 3-Oxostearoyl-[acp] + Acyl-carrier protein + CO2 (R07762, EC 2.3.1.179). Catalysed by 3-oxoacyl-[acyl-carrier-protein] synthase II: O1G22_27405, fabF, O1G22_41455, O1G22_43675.
  3-Oxostearoyl-[acp] <=> (3R)-3-Hydroxyoctadecanoyl-[acyl-carrier protein]. 3-Oxostearoyl-[acp] + NADPH + H+ <=> (3R)-3-Hydroxyoctadecanoyl-[acyl-carrier protein] + NADP+ (R07763, EC 1.1.1.100). Catalysed by 3-oxoacyl-[acyl-carrier protein] reductase: O1G22_03805, O1G22_04420, O1G22_10310, O1G22_11680, fabG, O1G22_18805, O1G22_27425, O1G22_32410, O1G22_44250, O1G22_44310.
  (3R)-3-Hydroxyoctadecanoyl-[acyl-carrier protein] <=> (2E)-Octadecenoyl-[acp]. (3R)-3-Hydroxyoctadecanoyl-[acyl-carrier protein] <=> (2E)-Octadecenoyl-[acp] + H2O (R07764, EC 2.3.1.-, 4.2.1.-). Catalysed by 3-hydroxyacyl-[acyl-carrier-protein] dehydratase: O1G22_27430, O1G22_27435.
  Octadecanoyl-[acyl-carrier protein] => Oleoyl-[acyl-carrier protein]. Octadecanoyl-[acyl-carrier protein] + 2 Reduced ferredoxin + Oxygen + 2 H+ <=> Oleoyl-[acyl-carrier protein] + 2 Oxidized ferredoxin + 2 H2O (R03370, EC 1.14.19.2). Catalysed by acyl-[acyl-carrier protein] desaturase: O1G22_07140.
  Hexadecanoyl-[acp] => Hexadecenoyl-[acyl-carrier protein]. Hexadecanoyl-[acp] + 2 Reduced ferredoxin + Oxygen + 2 H+ <=> Hexadecenoyl-[acyl-carrier protein] + 2 Oxidized ferredoxin + 2 H2O (R08161, EC 1.14.19.2). Catalysed by acyl-[acyl-carrier protein] desaturase: O1G22_07140.
  Long-chain fatty acid => Long-chain acyl-CoA. ATP + Long-chain fatty acid + CoA <=> AMP + Diphosphate + Long-chain acyl-CoA (R00390, EC 6.2.1.3). Catalysed by long-chain-fatty-acid---CoA ligase: O1G22_06730, O1G22_07900, O1G22_17775, O1G22_28235, O1G22_30555, O1G22_33210, O1G22_37515, O1G22_38095, O1G22_38925.

Modules complete in this genome:
  beta-Oxidation, acyl-CoA synthesis (M00086)
